# Coenzyme metabolism > iron-sulfur cluster assembly machinery > mitochondrial ISC system > export machinery

Organism: Sequoiadendron giganteum
Source: MapMan bin assignment (PLAZA 5.0)

Coenzyme metabolism > iron-sulfur cluster assembly machinery > mitochondrial ISC system > export machinery > transport protein (ATM) (1):
SEGI_00370

Coenzyme metabolism > iron-sulfur cluster assembly machinery > mitochondrial ISC system > export machinery > sulfhydryl oxidase (ERV1) (1):
SEGI_34662

Identifier: 7.11.2.3
Parent bin: Coenzyme metabolism > iron-sulfur cluster assembly machinery > mitochondrial ISC system
Child terms with annotated genes: Coenzyme metabolism > iron-sulfur cluster assembly machinery > mitochondrial ISC system > export machinery > transport protein (ATM) (1); Coenzyme metabolism > iron-sulfur cluster assembly machinery > mitochondrial ISC system > export machinery > sulfhydryl oxidase (ERV1) (1)
